Riboflavin biosynthesis in Demequina lutea

Class: Cofactor biosynthesis. Proteins placed by automatic annotation (unreviewed entries).

Sub-pathway: 2-hydroxy-3-oxobutyl phosphate from D-ribulose 5-phosphate
Step 1 of 1: 3,4-dihydroxy-2-butanone-4-phosphate synthase (EC 4.1.99.12). Genes: BKA03_001712 (A0A7Z0CK70)
  D-ribulose 5-phosphate = (2S)-2-hydroxy-3-oxobutyl phosphate + formate + H(+) [RHEA:18457]
Step 1 of 1: 3,4-dihydroxy-2-butanone-4-phosphate synthase (EC 4.1.99.12); GTP cyclohydrolase II (EC 3.5.4.25). Genes: ribA (BKA03_001508, A0A7Y9Z9S2)
  D-ribulose 5-phosphate = (2S)-2-hydroxy-3-oxobutyl phosphate + formate + H(+) [RHEA:18457]
  GTP + 4 H2O = 2,5-diamino-6-hydroxy-4-(5-phosphoribosylamino)-pyrimidine + formate + 2 phosphate + 3 H(+) [RHEA:23704]

Sub-pathway: 5-amino-6-(D-ribitylamino)uracil from GTP
Step 2 of 4: diaminohydroxyphosphoribosylaminopyrimidine deaminase (EC 3.5.4.26); 5-amino-6-(5-phosphoribosylamino)uracil reductase (EC 1.1.1.193). Genes: BKA03_001506 (A0A7Z0CK18)
  2,5-diamino-6-hydroxy-4-(5-phosphoribosylamino)-pyrimidine + H2O + H(+) = 5-amino-6-(5-phospho-D-ribosylamino)uracil + NH4(+) [RHEA:21868]
  5-amino-6-(5-phospho-D-ribitylamino)uracil + NADP(+) = 5-amino-6-(5-phospho-D-ribosylamino)uracil + NADPH + H(+) [RHEA:17845]

Sub-pathway: riboflavin from 2-hydroxy-3-oxobutyl phosphate and 5-amino-6-(D-ribitylamino)uracil
Step 1 of 2: 6,7-dimethyl-8-ribityllumazine synthase (EC 2.5.1.78). Genes: ribH (BKA03_001509, A0A7Y9ZAT3)
  (2S)-2-hydroxy-3-oxobutyl phosphate + 5-amino-6-(D-ribitylamino)uracil = 6,7-dimethyl-8-(1-D-ribityl)lumazine + phosphate + 2 H2O + H(+) [RHEA:26152]
